Coenzyme metabolism > chlorophyll metabolism > chlorophyll biosynthesis > protochlorophyllide oxidoreductase (POR) activities > light-dependent POR chaperone (CPP1)
Selaginella moellendorffii, MapMan bin assignment (PLAZA 5.0)

Identifier: 7.13.1.4.2
Parent bin: Coenzyme metabolism > chlorophyll metabolism > chlorophyll biosynthesis > protochlorophyllide oxidoreductase (POR) activities

Genes assigned to this bin (2):
- SMO140G0033
- SMO141G0224
